Organism: Manihot esculenta
Source: MapMan bin assignment (MapMan store resource 540)

Genes assigned to this bin (2):
- LOC110624740 (phosphatidylinositol 3,4,5-trisphosphate 3-phosphatase and protein-tyrosine-phosphatase PTEN2A)
- LOC110627342 (phosphatidylinositol 3,4,5-trisphosphate 3-phosphatase and protein-tyrosine-phosphatase PTEN2A)

MapMan bin: Multi-process regulation > phosphatidylinositol and inositol phosphate system > degradation > phosphoinositide 3-phosphatase (PTEN)
Identifier: 27.6.2.4
Parent bin: Multi-process regulation > phosphatidylinositol and inositol phosphate system > degradation
